serine racemization

Organism: Medicago truncatula
Source: MtruncatulaCyc table of 20230103 (computationally predicted pathway/genome database)

Reactions in order:
1. L-serine <=> D-serine (EC 5.1.1.10, 5.1.1.18; 5.1.1.18-RXN)
   enzyme: serine racemase, encoded by MtrunA17_Chr1g0177181, MtrunA17_Chr1g0177211, MtrunA17_Chr7g0265651, MtrunA17_Chr7g0265841, MtrunA17_Chr8g0386671

Genes (5): MtrunA17_Chr1g0177181, MtrunA17_Chr1g0177211, MtrunA17_Chr7g0265651, MtrunA17_Chr7g0265841, MtrunA17_Chr8g0386671

Identifier: PWY-8140
Pathway class: Other Amino Acid Biosynthesis
Evidence in the reference record: experimental
